One subsystem of EMBL GEMs Arenibacter certesii DSM 19833, a genome-scale metabolic model of Arenibacter certesii DSM 19833: 3 reactions and 1 gene.
The model file names no subsystems; reactions are grouped by the subsystem or pathway that their identifiers have in BiGG, VMH, KEGG or MetaCyc, so a group may be only a fragment of its pathway.

1. Mevalonate kinase  gtp, EC 2.7.1.36
   GTP + R Mevalonate => GDP + H+ + R 5 Phosphomevalonate  (cytosol)

2. Phosphomevalonate kinase, EC 2.7.4.2
   ATP + R 5 Phosphomevalonate => ADP + R 5 Diphosphomevalonate  (cytosol)

3. Diphosphomevalonate decarboxylase, EC 4.1.1.33
   ATP + R 5 Diphosphomevalonate => ADP + CO2 + Isopentenyl diphosphate + Phosphate  (cytosol)
   Genes: WP_026813184.1

Subsystem: Sterol Biosynthesis